# Terpenoid backbone biosynthesis - Caulobacter mirabilis
KEGG pathway cmb00900
Organism: Caulobacter mirabilis (Prokaryotes > Bacteria > Alphaproteobacteria > Caulobacter)
Genes are placed on KEGG's reference pathway by orthology. The organism may not use every step.
Class: Metabolism > Metabolism of terpenoids and polyketides

Terpenoids, also known as isoprenoids, are a large class of natural products consisting of isoprene (C5) units. There are two biosynthetic pathways, the mevalonate pathway and the non-mevalonate pathway or the MEP/DOXP pathway, for the terpenoid building blocks: isopentenyl diphosphate (IPP) and dimethylallyl diphosphate (DMAPP). The action of prenyltransferases then generates higher-order building blocks: geranyl diphosphate (GPP), farsenyl diphosphate (FPP), and geranylgeranyl diphosphate (GGPP), which are the precursors of monoterpenoids (C10), sesquiterpenoids (C15), and diterpenoids (C20), respectively. Condensation of these building blocks gives rise to the precursors of sterols (C30) and carotenoids (C40). The MEP/DOXP pathway is absent in higher animals and fungi, but in green plants the MEP/DOXP and mevalonate pathways co-exist in separate cellular compartments. The MEP/DOXP pathway, operating in the plastids, is responsible for the formation of essential oil monoterpenes and linalyl acetate, some sesquiterpenes, diterpenes, and carotenoids and phytol. The mevalonate pathway, operating in the cytosol, gives rise to triterpenes, sterols, and most sesquiterpenes.

C5 isoprenoid biosynthesis, non-mevalonate pathway (module M00096, partly present)
1) D-Glyceraldehyde 3-phosphate + Pyruvate <=> 1-Deoxy-D-xylulose 5-phosphate. Pyruvate + D-Glyceraldehyde 3-phosphate <=> 1-Deoxy-D-xylulose 5-phosphate + CO2 (R05636, EC 2.2.1.7). Catalysed by 1-deoxy-D-xylulose-5-phosphate synthase: CSW64_15595.
2) 1-Deoxy-D-xylulose 5-phosphate => 2-C-Methyl-D-erythritol 4-phosphate. 2-C-Methyl-D-erythritol 4-phosphate + NADP+ <=> 1-Deoxy-D-xylulose 5-phosphate + NADPH + H+ (R05688, EC 1.1.1.267). Catalysed by 1-deoxy-D-xylulose-5-phosphate reductoisomerase: CSW64_10675.
3) 2-C-Methyl-D-erythritol 4-phosphate => 4-(Cytidine 5'-diphospho)-2-C-methyl-D-erythritol. 2-C-Methyl-D-erythritol 4-phosphate + CTP <=> 4-(Cytidine 5'-diphospho)-2-C-methyl-D-erythritol + Diphosphate (R05633, EC 2.7.7.60). Catalysed by 2-C-methyl-D-erythritol 4-phosphate cytidylyltransferase / 2-C-methyl-D-erythritol 2,4-cyclodiphosphate synthase: CSW64_11500.
4) 4-(Cytidine 5'-diphospho)-2-C-methyl-D-erythritol => 2-Phospho-4-(cytidine 5'-diphospho)-2-C-methyl-D-erythritol. 4-(Cytidine 5'-diphospho)-2-C-methyl-D-erythritol + ATP <=> 2-Phospho-4-(cytidine 5'-diphospho)-2-C-methyl-D-erythritol + ADP (R05634, EC 2.7.1.148). Catalysed by 4-diphosphocytidyl-2-C-methyl-D-erythritol kinase: CSW64_14220.
5) 2-Phospho-4-(cytidine 5'-diphospho)-2-C-methyl-D-erythritol => 2-C-Methyl-D-erythritol 2,4-cyclodiphosphate. 2-Phospho-4-(cytidine 5'-diphospho)-2-C-methyl-D-erythritol <=> 2-C-Methyl-D-erythritol 2,4-cyclodiphosphate + CMP (R05637, EC 4.6.1.12). Catalysed by 2-C-methyl-D-erythritol 4-phosphate cytidylyltransferase / 2-C-methyl-D-erythritol 2,4-cyclodiphosphate synthase: CSW64_11500.
6) 2-C-Methyl-D-erythritol 2,4-cyclodiphosphate => 1-Hydroxy-2-methyl-2-butenyl 4-diphosphate. 2-C-Methyl-D-erythritol 2,4-cyclodiphosphate + 2 Reduced ferredoxin <=> 1-Hydroxy-2-methyl-2-butenyl 4-diphosphate + H2O + 2 Oxidized ferredoxin (R08689, EC 1.17.7.1). Catalysed by (E)-4-hydroxy-3-methylbut-2-enyl-diphosphate synthase: CSW64_03835. Alternatively: 1-Hydroxy-2-methyl-2-butenyl 4-diphosphate + H2O + Oxidized flavodoxin <=> 2-C-Methyl-D-erythritol 2,4-cyclodiphosphate + Reduced flavodoxin (R10859, EC 1.17.7.3). Catalysed by (E)-4-hydroxy-3-methylbut-2-enyl-diphosphate synthase: CSW64_03835.
7) 1-Hydroxy-2-methyl-2-butenyl 4-diphosphate => Isopentenyl diphosphate. 1-Hydroxy-2-methyl-2-butenyl 4-diphosphate + 2 Reduced ferredoxin + 2 H+ <=> Isopentenyl diphosphate + 2 Oxidized ferredoxin + H2O (R05884, EC 1.17.7.4). Catalysed by 4-hydroxy-3-methylbut-2-en-1-yl diphosphate reductase: CSW64_02135.
8) Isopentenyl diphosphate <=> Dimethylallyl diphosphate. Reaction R01123. No gene is listed for this step.

C10-C20 isoprenoid biosynthesis, bacteria (module M00364, partly present)
1) Dimethylallyl diphosphate + Isopentenyl diphosphate => Geranyl diphosphate. Dimethylallyl diphosphate + Isopentenyl diphosphate <=> Diphosphate + Geranyl diphosphate (R01658, EC 2.5.1.1). Catalysed by farnesyl diphosphate synthase: CSW64_15600; geranylgeranyl diphosphate synthase, type II: CSW64_08110.
2) Geranyl diphosphate + Isopentenyl diphosphate => trans,trans-Farnesyl diphosphate. Geranyl diphosphate + Isopentenyl diphosphate <=> Diphosphate + trans,trans-Farnesyl diphosphate (R02003, EC 2.5.1.10). Catalysed by farnesyl diphosphate synthase: CSW64_15600; geranylgeranyl diphosphate synthase, type II: CSW64_08110.
3) trans,trans-Farnesyl diphosphate + Isopentenyl diphosphate => Geranylgeranyl diphosphate. trans,trans-Farnesyl diphosphate + Isopentenyl diphosphate <=> Diphosphate + Geranylgeranyl diphosphate (R02061, EC 2.5.1.29). Catalysed by geranylgeranyl diphosphate synthase, type II: CSW64_08110.

Further reactions
Acetyl-CoA <=> Acetoacetyl-CoA. 2 Acetyl-CoA <=> CoA + Acetoacetyl-CoA (R00238, EC 2.3.1.9). Catalysed by acetyl-CoA C-acetyltransferase: CSW64_03445, CSW64_12325, CSW64_01520, CSW64_01560, CSW64_05230, CSW64_04480, CSW64_17945, CSW64_04745, CSW64_16250.
trans-Anhydromevalonate 5-phosphate => Isopentenyl phosphate. trans-Anhydromevalonate 5-phosphate <=> Isopentenyl phosphate + CO2 (R12895, EC 4.1.1.126). Catalysed by flavin prenyltransferase: CSW64_03015.
1-Hydroxy-2-methyl-2-butenyl 4-diphosphate => Dimethylallyl diphosphate. Dimethylallyl diphosphate + 2 Oxidized ferredoxin + H2O <=> 1-Hydroxy-2-methyl-2-butenyl 4-diphosphate + 2 Reduced ferredoxin + 2 H+ (R08210, EC 1.17.7.4). Catalysed by 4-hydroxy-3-methylbut-2-en-1-yl diphosphate reductase: CSW64_02135.
trans,trans-Farnesyl diphosphate => di-trans,poly-cis-Undecaprenyl diphosphate. trans,trans-Farnesyl diphosphate + 8 Isopentenyl diphosphate <=> di-trans,poly-cis-Undecaprenyl diphosphate + 8 Diphosphate (R06447, EC 2.5.1.31). Catalysed by undecaprenyl diphosphate synthase: uppS (CSW64_10665).
trans,trans-Farnesyl diphosphate => all-trans-Octaprenyl diphosphate. trans,trans-Farnesyl diphosphate + 5 Isopentenyl diphosphate <=> all-trans-Octaprenyl diphosphate + 5 Diphosphate (R09248, EC 2.5.1.90). Catalysed by octaprenyl-diphosphate synthase: CSW64_07690.

Compounds on the reference map, across all species
Pyruvate; Acetyl-CoA; D-Glyceraldehyde 3-phosphate; Isopentenyl diphosphate; Dimethylallyl diphosphate; Acetoacetyl-CoA; Geranyl diphosphate; Geranylgeranyl diphosphate; (S)-3-Hydroxy-3-methylglutaryl-CoA; (R)-Mevalonate; trans,trans-Farnesyl diphosphate; (R)-5-Phosphomevalonate; (2E,6E)-Farnesol; (R)-5-Diphosphomevalonate; all-trans-Hexaprenyl diphosphate; cis-1,4-Polyisoprene; 2-trans,6-trans-Farnesal; all-trans-Nonaprenyl diphosphate; all-trans-Octaprenyl diphosphate; all-trans-Heptaprenyl diphosphate; Protein C-terminal S-farnesyl-L-cysteine; di-trans,poly-cis-Undecaprenyl diphosphate; Protein C-terminal S-farnesyl-L-cysteine methyl ester; Phytyl diphosphate; ditrans,polycis-Polyprenyl diphosphate; Polyprenol; 2-C-Methyl-D-erythritol 4-phosphate; 4-(Cytidine 5'-diphospho)-2-C-methyl-D-erythritol; 2-Phospho-4-(cytidine 5'-diphospho)-2-C-methyl-D-erythritol; 1-Deoxy-D-xylulose 5-phosphate; 2-C-Methyl-D-erythritol 2,4-cyclodiphosphate; 1-Hydroxy-2-methyl-2-butenyl 4-diphosphate; Isoprene; 2-cis,6-trans-Farnesyl diphosphate; all-trans-Decaprenyl diphosphate; trans,octacis-Decaprenyl diphosphate; Farnesylcysteine; 2-cis,6-cis-Farnesyl diphosphate; tritrans,heptacis-Undecaprenyl diphosphate; trans,polycis-Polyprenyl diphosphate; S-Farnesyl protein; trans,trans-Farnesyl phosphate; Isopentenyl phosphate; (R)-Mevalonate 3-phosphate; (R)-Mevalonate 3,5-bisphosphate; trans-Anhydromevalonate 5-phosphate

Related pathways
Glycolysis / Gluconeogenesis; Ubiquinone and other terpenoid-quinone biosynthesis; Cysteine and methionine metabolism; Carotenoid biosynthesis
